AGORA2 Lactobacillus apodemi DSM 16634 JCM 16172, a genome-scale metabolic model of Lactobacillus apodemi DSM 16634 JCM 16172: subsystems with one or two reactions
Reactions are grouped by the subsystem they have in other AGORA2 strains.

Benzoate degradation
- 2-Hydroxymuconate <=> 4-Oxalocrotonate in the cytoplasm. 4-oxalocrotonate tautomerase (EC 5.3.2.6), encoded by FC32_RS08330.
- 2-Carboxy-2,5-dihydro-5-oxofuran-2-acetate + proton => 5-Oxo-4,5-dihydrofuran-2-acetate + Carbon dioxide in the cytoplasm. 4-carboxymuconolactone decarboxylase (EC 4.1.1.44), encoded by FC32_RS02550.

Aminobenzoate degradation
- 4-nitrophenyl phosphate(2-) + Water => proton + hydrogenphosphate + 4-Hydroxynitrobenzene, p-Nitrophenol in the cytoplasm. 4-Nitrophenyl phosphate phosphohydrolase (EC 3.1.3.1, 3.1.3.2, 3.1.3.41), encoded by FC32_RS04505.

Pentose and glucuronate interconversions
- L-arabinitol + Nicotinamide adenine dinucleotide phosphate <=> L-arabinose + proton + Nicotinamide adenine dinucleotide phosphate - reduced in the cytoplasm. L-arabinitol:NADP oxidoreductase (EC 1.1.1.21), encoded by FC32_RS01665 or FC32_RS05605 or FC32_RS01015.
- L-Ribulose 5-phosphate <=> D-xylulose 5-phosphate(2-) in the cytoplasm. L-ribulose-phosphate 4-epimerase (EC 5.1.3.4), encoded by FC32_RS02375.

Butanoate metabolism
- (S)-2-Acetolactate + proton => (R)-Acetoin + Carbon dioxide in the cytoplasm. acetolactate decarboxylase (EC 4.1.1.5), encoded by FC32_RS01540.
- R R 2 3 Butanediol + Nicotinamide adenine dinucleotide <=> (R)-Acetoin + proton + Nicotinamide adenine dinucleotide - reduced in the cytoplasm. R R butanediol dehydrogenase (EC 1.1.1.4), encoded by FC32_RS01045.

Fatty acid oxidation
- acyl carrier protein + Acetyl-CoA <=> Acetyl-ACP + Coenzyme A in the cytoplasm. Acetyl Coenzyme A Acp Transacylase (EC 2.3.1.38), encoded by FC32_RS09995 and (FC32_RS10015 or FC32_RS03235).
- acyl carrier protein + Malonyl-CoA <=> Coenzyme A + Malonyl-[acyl-carrier protein] in the cytoplasm. Malonyl Coenzyme A-Acp Transacylase (EC 2.3.1.85), encoded by FC32_RS10005.

Biotin metabolism
- L-alanine + proton + Pimeloyl-CoA <=> 8-Amino-7-oxononanoate + Carbon dioxide + Coenzyme A in the cytoplasm. 8-amino-7-oxononanoate synthase (EC 2.3.1.47), encoded by FC32_RS08495.
- Holocarboxylase (biotin covalent bound to Lys residue of apoC) + ATP + Bicarbonate => ADP + Carboxybiotin-carboxyl-carrier protein + proton + hydrogenphosphate in the cytoplasm. biotin-carboxyl-carrier-protein:carbon-dioxide ligase (ADP-forming), encoded by FC32_RS09990 and FC32_RS05390 and FC32_RS09980 and unknown gene.

Transport
- D-Arabinose [extracellular] <=> D-Arabinose [cytoplasm]. D-arabinose reversible transport, no gene assigned.

Ascorbate and aldarate metabolism
- L-ascorbate-6-phosphate + Water => 3-keto-L-gulonate-6-phosphate + proton in the cytoplasm. L-ascorbate 6-phosphate lactonase (EC 3.1.1.-), encoded by FC32_RS02405.

Heme synthesis
- Fe2+ + Protoporphyrin => 2 proton + Protoheme in the cytoplasm. Ferrochelatase, Cytosol, encoded by FC32_RS00495.

Nucleotide sugar metabolism
- dTTP + D-Glucose 1-phosphate + proton => dTDP-glucose(2-) + Diphosphate in the cytoplasm. Glucose-1-Phosphate Thymidylyltransferase (EC 2.7.7.24), encoded by FC32_RS00095.
- dTDP-glucose(2-) => dTDP-4-dehydro-6-deoxy-alpha-D-glucose(2-) + Water in the cytoplasm. DTDPglucose 4, 6-Dehydratase (EC 4.2.1.46), encoded by FC32_RS00085.

tRNA Charging
- ATP + L-glutamate + tRNA (Glu) => AMP + L-Glutamyl-tRNA(Glu) + Diphosphate in the cytoplasm. Glutamyl-tRNA synthetase (EC 6.1.1.17), encoded by FC32_RS03165.

Oxidative phosphorylation
- Water + Diphosphate => proton + 2 hydrogenphosphate in the cytoplasm. Inorganic Diphosphatase (EC 3.6.1.1), encoded by FC32_RS08125.

Lipoate metabolism
- ATP + Lipoate <=> lipoyl-AMP(1-) + Diphosphate in the cytoplasm. RE1944 (EC 2.3.1.65), encoded by FC32_RS05325.

ROS detoxification
- Hydrogen peroxide + Reduced thioredoxin => 2 Water + Oxidized thioredoxin in the cytoplasm. hydrogen peroxide reductase (thioredoxin) (EC 1.11.1.7), encoded by FC32_RS03835 or FC32_RS09885.

Thiamine metabolism
- ATP + L-cysteine + 1-deoxy-D-xylulose 5-phosphate + L-tyrosine => 4-Hydroxy-benzyl alcohol + 4-Methyl-5-(2-phosphoethyl)-thiazole + L-alanine + AMP + Carbon dioxide + Water + proton + Diphosphate in the cytoplasm. thiazole phosphate synthesis, encoded by unknown genes and (FC32_RS09400 or FC32_RS09575).
- ATP + Thiamin => AMP + proton + Thiamine diphosphate in the cytoplasm. Thiamin Pyrophosphokinase (Ec 2.7.6.2), encoded by FC32_RS07240.

Others
- Water + Peptide-L-methionine + Oxidized thioredoxin <=> Peptide-L-methionine (R)-S-oxide + Reduced thioredoxin in the cytoplasm. Peptide-methionine thioredoxin-disulfide S-oxidoreductase, encoded by FC32_RS05700.

Sulfur metabolism
- proton + Nicotinamide adenine dinucleotide phosphate - reduced + Oxidized thioredoxin <=> Nicotinamide adenine dinucleotide phosphate + Reduced thioredoxin in the cytoplasm. Thioredoxin reductase (EC 1.8.1.9), encoded by FC32_RS03840 or FC32_RS02605.

Tyrosine metabolism
- 2-Oxoglutarate + L-tyrosine <=> 3-(4-hydroxyphenyl)pyruvate + L-glutamate in the cytoplasm. Tyrosine Transaminase (EC 2.6.1.1, 2.6.1.5, 2.6.1.57, 2.6.1.9), encoded by FC32_RS08110 or FC32_RS08255 or FC32_RS01860.

Unassigned
- ATP + D-glycerate => 3-Phospho-D-glycerate + ADP + proton in the cytoplasm. ATP:(R)-Glycerate 3-Phosphotransferase Ec:2.7.1.31, encoded by FC32_RS05340.